Organism: Nycticryphes semicollaris. Proteins placed by automatic annotation (unreviewed entries).

Member: gluconokinase (EC 2.7.1.12). Genes: Idnk (NYCSEM_R08887, A0A7L1HMI0)
  D-gluconate + ATP = 6-phospho-D-gluconate + ADP + H(+) [RHEA:19433]

Pathway: D-gluconate degradation (carbohydrate acid metabolism) in Nycticryphes semicollaris.
